Flavobacterium_frigidarium_A4_bc51__testmultiplegenomes.RAST.fbamodel (TheMEMOLab/SalmonMicrobialGenomeAtlas_SMGA): beta-Alanine metabolism
Organism: Flavobacterium frigidarium
3 reactions and 4 genes.
The model file names no subsystems; reactions are grouped by the subsystem or pathway that their identifiers have in BiGG, VMH, KEGG or MetaCyc, so a group may be only a fragment of its pathway.

reaction | equation | compartment | EC | gene rule | PMID
L aspartate 1 carboxy lyase beta alanine forming | L-Aspartate + H+ -> CO2 + beta-Alanine | cytosol_0 | 4.1.1.11, 4.1.1.15 | Flavobacterium_frigidarium_A4_bc51__testmultiplegenomes.RAST.CDS.2238 | -
3 aminopropanal NAD plus oxidoreductase | NADH + 2 H+ + beta-Alanine <-> H2O + NAD + 3-Aminopropanal | cytosol_0 | 1.2.1.-, 1.2.1.19, 1.2.1.3 | Flavobacterium_frigidarium_A4_bc51__testmultiplegenomes.RAST.CDS.2650 or Flavobacterium_frigidarium_A4_bc51__testmultiplegenomes.RAST.CDS.1231 | -
Pantoate beta alanine ligase AMP forming | ATP + beta-Alanine + Pantoate -> PPi + AMP + 2 H+ + PAN | cytosol_0 | 6.3.2.1 | Flavobacterium_frigidarium_A4_bc51__testmultiplegenomes.RAST.CDS.2237 | -

Genes: Flavobacterium_frigidarium_A4_bc51__testmultiplegenomes.RAST.CDS.2238, Flavobacterium_frigidarium_A4_bc51__testmultiplegenomes.RAST.CDS.2650, Flavobacterium_frigidarium_A4_bc51__testmultiplegenomes.RAST.CDS.1231, Flavobacterium_frigidarium_A4_bc51__testmultiplegenomes.RAST.CDS.2237